Organism: Quercus lobata
Source: MapMan bin assignment (PLAZA 5.0)

Genes assigned to this bin (2):
- LOC115955350 (2-oxoglutarate dehydrogenase, mitochondrial-like)
- QL07p018008

MapMan bin: Cellular respiration > tricarboxylic acid cycle > 2-oxoglutarate dehydrogenase complex > component E1
Identifier: 2.3.4.1
Parent bin: Cellular respiration > tricarboxylic acid cycle > 2-oxoglutarate dehydrogenase complex
